# One carbon pool by folate - Priestia megaterium QM B1551
KEGG pathway bmq00670
Organism: Priestia megaterium QM B1551 (Prokaryotes > Bacteria > Bacilli > Priestia)
Projected from a reference pathway through KEGG orthologs, so not all of it need apply to this organism.
Class: Metabolism > Metabolism of cofactors and vitamins

## C1-unit interconversion, prokaryotes (module M00140, complete in this genome)
1. Tetrahydrofolate <=> 5,10-Methylenetetrahydrofolate. 5,10-Methylenetetrahydrofolate + Glycine + H2O <=> Tetrahydrofolate + L-Serine (R00945, EC 2.1.2.1). Catalysed by glycine hydroxymethyltransferase: glyA (BMQ_5160).
2. 5,10-Methylenetetrahydrofolate <=> 5,10-Methenyltetrahydrofolate. 5,10-Methylenetetrahydrofolate + NADP+ <=> 5,10-Methenyltetrahydrofolate + NADPH (R01220, EC 1.5.1.5). Catalysed by methylenetetrahydrofolate dehydrogenase (NADP+) / methenyltetrahydrofolate cyclohydrolase: BMQ_2103.
3. 5,10-Methenyltetrahydrofolate <=> 10-Formyltetrahydrofolate. 5,10-Methenyltetrahydrofolate + H2O <=> 10-Formyltetrahydrofolate + H+ (R01655, EC 3.5.4.9). Catalysed by methylenetetrahydrofolate dehydrogenase (NADP+) / methenyltetrahydrofolate cyclohydrolase: BMQ_2103.
4. 10-Formyltetrahydrofolate <=> Tetrahydrofolate. Tetrahydrofolate + Formate + ATP <=> ADP + Orthophosphate + 10-Formyltetrahydrofolate (R00943, EC 6.3.4.3). Catalysed by formate--tetrahydrofolate ligase: fhs (BMQ_1982).

## Betaine biosynthesis, choline => betaine (module M00555, complete in this genome)
1. Choline => Betaine aldehyde. Choline + NAD+ <=> Betaine aldehyde + NADH + H+ (R08557, EC 1.1.1.1). Catalysed by choline dehydrogenase: gbsB (BMQ_5107). Alternatively: Choline + NADP+ <=> Betaine aldehyde + NADPH + H+ (R08558, EC 1.1.1.1). Catalysed by choline dehydrogenase: gbsB.
2. Betaine aldehyde => Betaine. Betaine aldehyde + NAD+ + H2O <=> Betaine + NADH + 2 H+ (R02565, EC 1.2.1.8). Catalysed by betaine-aldehyde dehydrogenase: BMQ_0862, BMQ_2260, gbsA (BMQ_5106). Alternatively: Betaine aldehyde + NADP+ + H2O <=> Betaine + NADPH + 2 H+ (R02566, EC 1.2.1.8). Catalysed by betaine-aldehyde dehydrogenase: BMQ_0862, BMQ_2260, gbsA.

## Further reactions
* L-Cystathionine => L-Cysteine. L-Cystathionine + H2O <=> L-Cysteine + Ammonia + 2-Oxobutanoate (R01001, EC 4.4.1.1). Catalysed by cystathionine gamma-lyase / homocysteine desulfhydrase: mccB (BMQ_4594).
* L-Methionine => S-Adenosyl-L-methionine. Orthophosphate + Diphosphate + S-Adenosyl-L-methionine <=> ATP + L-Methionine + H2O (R00177, EC 2.5.1.6). Catalysed by S-adenosylmethionine synthetase: metK (BMQ_4861).
* Tetrahydrofolate + N,N-Dimethylglycine => 5,10-Methylenetetrahydrofolate + Sarcosine. N,N-Dimethylglycine + Tetrahydrofolate + Oxygen <=> Sarcosine + 5,10-Methylenetetrahydrofolate + Hydrogen peroxide (R01564, EC 1.5.3.10). Catalysed by dimethylglycine oxidase: BMQ_1539.
* 5-Methyltetrahydrofolate <=> Tetrahydrofolate. 5-Methyltetrahydrofolate + L-Homocysteine <=> Tetrahydrofolate + L-Methionine (R00946, EC 2.1.1.13). Catalysed by 5-methyltetrahydrofolate--homocysteine methyltransferase: metH (BMQ_1293); methionine synthase / methylenetetrahydrofolate reductase (NADH): yitJ (BMQ_1294).
* Tetrahydrofolate <=> 5,10-Methylenetetrahydrofolate. [Protein]-S8-aminomethyldihydrolipoyllysine + Tetrahydrofolate <=> Dihydrolipoylprotein + 5,10-Methylenetetrahydrofolate + Ammonia (R04125, EC 2.1.2.10). Catalysed by glycine cleavage system T protein (aminomethyltransferase): gcvT (BMQ_4485).
* 5,10-Methylenetetrahydrofolate <=> Dihydrofolate. dUMP + 5,10-Methylenetetrahydrofolate <=> Dihydrofolate + dTMP (R02101, EC 2.1.1.45). Catalysed by thymidylate synthase: thyA (BMQ_4060).
* Dihydrofolate <=> Tetrahydrofolate. Tetrahydrofolate + NAD+ <=> Dihydrofolate + NADH + H+ (R00936, EC 1.5.1.3). Catalysed by dihydrofolate reductase: dfrA (BMQ_4059).
* Dihydrofolate <=> Tetrahydrofolate. Tetrahydrofolate + NADP+ <=> Dihydrofolate + NADPH + H+ (R00939, EC 1.5.1.3). Catalysed by dihydrofolate reductase: dfrA.
* 5,10-Methylenetetrahydrofolate => 5-Methyltetrahydrofolate. 5-Methyltetrahydrofolate + NAD+ <=> 5,10-Methylenetetrahydrofolate + NADH + H+ (R07168, EC 1.5.1.54). Catalysed by methionine synthase / methylenetetrahydrofolate reductase (NADH): yitJ.
* 5,10-Methenyltetrahydrofolate => Folinic acid. Folinic acid <=> 5,10-Methenyltetrahydrofolate + H2O (R02300, EC 2.1.2.10). Catalysed by glycine cleavage system T protein (aminomethyltransferase): gcvT.
* Folinic acid => 5,10-Methenyltetrahydrofolate. ATP + Folinic acid + H+ <=> ADP + Orthophosphate + 5,10-Methenyltetrahydrofolate (R02301, EC 6.3.3.2). Catalysed by 5-formyltetrahydrofolate cyclo-ligase: BMQ_4506.
* 5,10-Methenyltetrahydrofolate => Tetrahydrofolate. 5'-Phosphoribosylglycinamide + 5,10-Methenyltetrahydrofolate + H2O <=> 5'-Phosphoribosyl-N-formylglycinamide + Tetrahydrofolate (R04326, EC 2.1.2.2). Catalysed by phosphoribosylglycinamide formyltransferase 1: purN (BMQ_0286).
* 10-Formyltetrahydrofolate => Tetrahydrofolate. 10-Formyltetrahydrofolate + H2O <=> Formate + Tetrahydrofolate (R00944, EC 3.5.1.10). Catalysed by formyltetrahydrofolate deformylase: purU (BMQ_4061).
* 10-Formyltetrahydrofolate <=> Tetrahydrofolate. 10-Formyltetrahydrofolate + 5'-Phosphoribosylglycinamide <=> Tetrahydrofolate + 5'-Phosphoribosyl-N-formylglycinamide (R04325, EC 2.1.2.2). Catalysed by phosphoribosylglycinamide formyltransferase 1: purN.
* 10-Formyltetrahydrofolate <=> Tetrahydrofolate. 10-Formyltetrahydrofolate + 1-(5'-Phosphoribosyl)-5-amino-4-imidazolecarboxamide <=> Tetrahydrofolate + 1-(5'-Phosphoribosyl)-5-formamido-4-imidazolecarboxamide (R04560, EC 2.1.2.3). Catalysed by phosphoribosylaminoimidazolecarboxamide formyltransferase / IMP cyclohydrolase: purH (BMQ_0287), BMQ_1832.
* L-Homocysteine => L-Methionine. S-Methyl-L-methionine + L-Homocysteine <=> 2 L-Methionine (R11063, EC 2.1.1.10). Catalysed by homocysteine S-methyltransferase: ybgG (BMQ_0847).
* Folate => Tetrahydrofolate. Tetrahydrofolate + 2 NAD+ <=> Folate + 2 NADH + 2 H+ (R00937, EC 1.5.1.3). Catalysed by dihydrofolate reductase: dfrA.
* Folate => Tetrahydrofolate. Tetrahydrofolate + 2 NADP+ <=> Folate + 2 NADPH + 2 H+ (R00940, EC 1.5.1.3). Catalysed by dihydrofolate reductase: dfrA.
* Folate <=> Dihydrofolate. Dihydrofolate + NAD+ <=> Folate + NADH + H+ (R02235, EC 1.5.1.3). Catalysed by dihydrofolate reductase: dfrA.
* Folate <=> Dihydrofolate. Dihydrofolate + NADP+ <=> Folate + NADPH + H+ (R02236, EC 1.5.1.3). Catalysed by dihydrofolate reductase: dfrA.

## Other genes on the map
* gcvPA (BMQ_4484): glycine cleavage system P protein [K00282; EC 1.4.4.2]
* gcvPB (BMQ_4483): glycine cleavage system P protein [K00283; EC 1.4.4.2]
* pdhD (BMQ_1349): pyruvate dehydrogenase complex E3 component, dihydrolipoamide dehydrogenase [K00382; EC 1.8.1.4]
* acoL (BMQ_1882): acetoin dehydrogenase E3 component (dihydrolipoamide dehydrogenase) [K00382; EC 1.8.1.4]
* lpdV (BMQ_4440): dihydrolipoamide dehydrogenase E3 component of branched-chain alpha-keto acid dehydrogenase complex [K00382; EC 1.8.1.4]
* gcvH (BMQ_5003): glycine cleavage system H protein [K02437]

## Modules complete in this genome
* Tetrahydrofolate biosynthesis, GTP => THF (M00126)
* C1-unit interconversion, prokaryotes (M00140)
* Betaine biosynthesis, choline => betaine (M00555)
* Glycine cleavage system (M00621)
